MapMan bin: Redox homeostasis > thiol-based redox regulation > thioredoxin activities > Y-type thioredoxin
Species: Punica granatum
Database: MapMan bin assignment (PLAZA 5.0)
Identifier: 10.4.3.6
Parent bin: Redox homeostasis > thiol-based redox regulation > thioredoxin activities

Genes assigned to this bin (2):
- PGR044G2288
- PGR100G0008
